One subsystem of Gut microbiome atlas model msp_1859, a genome-scale metabolic model of unclassified Alistipes (metagenomic species pangenome msp_1859): 6 reactions.
The model file names no subsystems; reactions are grouped by the subsystem or pathway that their identifiers have in BiGG, VMH, KEGG or MetaCyc, so a group may be only a fragment of its pathway.

1. Butanoyl-CoA:orthophosphate butanoyltransferase, EC 2.3.1.19
   Phosphate + H+ + Butyryl-CoA ⇌ CoA + Butanoylphosphate  (cytosol)

2. 4-Hydroxybutanoate:NAD+ oxidoreductase, EC 1.1.1.61
   NADH + H+ + 4-Oxobutanoate → NAD + 4-Hydroxybutanoate  (cytosol)

3. acetyl-CoA: 4-hydroxybutanoate CoA transferase, EC 2.8.3.-
   Acetyl-CoA + 4-Hydroxybutanoate ⇌ Acetate + 4-Hydroxybutyryl-CoA  (cytosol)

4. 4-hydroxybutyryl-CoA dehydratase, EC 4.2.1.120
   4-Hydroxybutyryl-CoA ⇌ H2O + 3-Butenoyl-CoA  (cytosol)

5. Vinylacetyl-CoA delta3-delta2-isomerase, EC 5.3.3.3
   3-Butenoyl-CoA ⇌ Crotonyl-CoA  (cytosol)

6. 3-Butyn-1-al:NAD+ oxidoreductase, EC 1.2.1.3
   H2O + NAD + 3-Butyn-1-al → NADH + 2 H+ + 3-Butynoate  (cytosol)

Subsystem: Butanoate metabolism